# Cellular respiration > oxidative phosphorylation > NADH dehydrogenase complex > non-core modules > beta subcomplex > component NDUFB9

Organism: Medicago truncatula
Source: MapMan bin assignment (PLAZA 5.0)

Genes assigned to this bin (1):
- Medtr3g117550

Identifier: 2.4.1.4.2.7
Parent bin: Cellular respiration > oxidative phosphorylation > NADH dehydrogenase complex > non-core modules > beta subcomplex
